DTDP-L-rhamnose biosynthesis in Martinezella multihospitum

Class: Carbohydrate biosynthesis. Proteins placed by automatic annotation (unreviewed entries).

Member: dTDP-4-dehydrorhamnose 3,5-epimerase (EC 5.1.3.13). Genes: GA0061103_0584 (A0A1C3XAW6), GA0061103_0994 (A0A1C3XFK6)
  dTDP-4-dehydro-6-deoxy-alpha-D-glucose = dTDP-4-dehydro-beta-L-rhamnose [RHEA:16969]
Member: dTDP-4-dehydrorhamnose reductase (EC 1.1.1.133). Genes: GA0061103_0586 (A0A1C3XAP8)
  dTDP-beta-L-rhamnose + NADP(+) = dTDP-4-dehydro-beta-L-rhamnose + NADPH + H(+) [RHEA:21796]
